Pathway: Mismatch repair - Maribellus comscasis
KEGG pathway mcos03430
Organism: Maribellus comscasis (Prokaryotes > Bacteria > Bacteroidota > Maribellus)
The steps and any description are KEGG's general ones. This genome's genes are matched to them by orthology.
Class: Genetic Information Processing > Replication and repair

DNA mismatch repair (MMR) is a highly conserved biological pathway that plays a key role in maintaining genomic stability. MMR corrects DNA mismatches generated during DNA replication, thereby preventing mutations from becoming permanent in dividing cells. MMR also suppresses homologous recombination and was recently shown to play a role in DNA damage signaling. Defects in MMR are associated with genome-wide instability, predisposition to certain types of cancer including HNPCC, resistance to certain chemotherapeutic agents, and abnormalities in meiosis and sterility in mammalian systems. The Escherichia coli MMR pathway has been extensively studied and is well characterized. In E. coli, the mismatch-activated MutS-MutL-ATP complex licenses MutH to incise the nearest unmethylated GATC sequence. UvrD and an exonuclease generate a gap. This gap is filled by pol III and DNA ligase. The GATC sites are then methylated by Dam. Several human MMR proteins have been identified based on their homology to E. coli MMR proteins. These include human homologs of MutS and MutL. Although E. coli MutS and MutL proteins are homodimers, human MutS and MutL homologs are heterodimers. The role of hemimethylated dGATC sites as a signal for strand discrimination is not conserved from E. coli to human. Human MMR is presumed to be nick-directed in vivo, and is thought to discriminate daughter and template strands using a strand-specific nick.

Genes:
mutS (GM418_08260): DNA mismatch repair protein MutS [K03555]
GM418_15930: hypothetical protein [K03555]
GM418_04490: endonuclease MutS2 [K07456]
mutL (GM418_08560): DNA mismatch repair endonuclease MutL [K03572]
GM418_04630: AAA family ATPase [K03657; EC 5.6.2.4]
GM418_22365: exodeoxyribonuclease VII large subunit [K03601; EC 3.1.11.6]
xseB (GM418_22370): exodeoxyribonuclease VII small subunit [K03602; EC 3.1.11.6]
recJ (GM418_16035): single-stranded-DNA-specific exonuclease RecJ [K07462; EC 3.1.-.-]
ssb (GM418_24075): single-stranded DNA-binding protein [K03111]
ssb (GM418_01820): single-stranded DNA-binding protein [K03111]
dnaE (GM418_09450): DNA polymerase III subunit alpha [K02337; EC 2.7.7.7]
dnaN (GM418_20550): DNA polymerase III subunit beta [K02338; EC 2.7.7.7]
GM418_17745: DNA polymerase III subunit gamma/tau [K02343; EC 2.7.7.7]
holA (GM418_17535): DNA polymerase III subunit delta [K02340; EC 2.7.7.7]
GM418_13330: DNA polymerase III subunit delta [K02341; EC 2.7.7.7]
GM418_03520: hypothetical protein [K02342; EC 2.7.7.7]
GM418_20555: 3'-5' exonuclease [K02342; EC 2.7.7.7]
ligA (GM418_25215): NAD-dependent DNA ligase LigA [K01972; EC 6.5.1.2]
GM418_30135: Dam family site-specific DNA-(adenine-N6)-methyltransferase [K06223; EC 2.1.1.72]
GM418_10590: Dam family site-specific DNA-(adenine-N6)-methyltransferase [K06223; EC 2.1.1.72]
GM418_14510: Dam family site-specific DNA-(adenine-N6)-methyltransferase [K06223; EC 2.1.1.72]
GM418_21140: Dam family site-specific DNA-(adenine-N6)-methyltransferase [K06223; EC 2.1.1.72]
